Purine biosynthesis in Rhodovastum atsumiense G2-11

Genome GCF_937425535.1 (Alphaproteobacteria); 17 of 20 orthologous groups present.

- PurF, Glutamine phosphoribosylpyrophosphate amidotransferase (COG0034; EC 2.4.2.14): NBY65_RS13850 (WP_150040604.1, 491 aa)
- PurD, Phosphoribosylamine-glycine ligase (COG0151; EC 6.3.4.13): NBY65_RS12150 (WP_150041493.1, 423 aa)
- PurN, Folate-dependent phosphoribosylglycinamide formyltransferase (COG0299; EC 2.1.2.2): NBY65_RS14025 (WP_150040636.1, 220 aa)
- PurU, Formyltetrahydrofolate hydrolase (COG0788; EC 3.5.1.10): NBY65_RS11930 (WP_150041456.1, 288 aa), NBY65_RS26360 (WP_150043181.1, 286 aa)
- PurL1, Phosphoribosylformylglycinamidine (FGAM) synthase, synthetase domain (COG0046; EC 6.3.5.3): NBY65_RS13400 (WP_150042815.1, 727 aa)
- PurL2, Phosphoribosylformylglycinamidine (FGAM) synthase, glutamine amidotransferase domain (COG0047; EC 6.3.5.3): NBY65_RS13405 (WP_150042814.1, 230 aa)
- PurS, Phosphoribosylformylglycinamidine (FGAM) synthase, PurS subunit (COG1828; EC 6.3.5.3): NBY65_RS13410 (WP_150042813.1, 80 aa)
- PurM, Phosphoribosylaminoimidazole (AIR) synthetase (COG0150; EC 6.3.3.1): NBY65_RS14030 (WP_150040637.1, 351 aa)
- PurK, Phosphoribosylaminoimidazole carboxylase (NCAIR synthetase) (COG0026; EC 6.3.4.18): NBY65_RS14720 (WP_150041647.1, 386 aa)
- PurE, Phosphoribosylcarboxyaminoimidazole (NCAIR) mutase (COG0041; EC 5.4.99.18): NBY65_RS14725 (WP_150041711.1, 156 aa)
- PurC, Phosphoribosylaminoimidazole-succinocarboxamide (SAICAR) synthase (COG0152; EC 6.3.2.6): NBY65_RS13415 (WP_150042812.1, 254 aa), NBY65_RS21250 (WP_150039621.1, 325 aa)
- PurB, Adenylosuccinate lyase (COG0015; EC 4.3.2.2): NBY65_RS02580 (WP_150041822.1, 450 aa), NBY65_RS13420 (WP_150042811.1, 452 aa)
- PurH, Phosphoribosylaminoimidazolecarboxamide formyltransferase (AICAR transformylase) (COG0138; EC 2.1.2.3): NBY65_RS04510 (WP_150039401.1, 524 aa)
- PurA, Adenylosuccinate synthase (COG0104; EC 6.3.4.4): NBY65_RS05030 (WP_150038639.1, 429 aa)
- GuaB, IMP dehydrogenase/GMP reductase (COG0516; EC 1.1.1.205): NBY65_RS05865 (WP_150038351.1, 510 aa)
- GuaA1, GMP synthase, glutamine amidotransferase domain (COG0518; EC 6.3.5.2): NBY65_RS05885 (WP_150038343.1, 527 aa), NBY65_RS24070 (WP_239003064.1, 240 aa)
- GuaA2, GMP synthase, PP-ATPase domain/subunit (COG0519; EC 6.3.5.2): NBY65_RS05885 (WP_150038343.1, 527 aa)
Not found in this genome: PurT (COG0027), PurP (COG1759), PurO (COG3363)
